MapMan bin: Protein homeostasis > ubiquitin-proteasome system > ubiquitin-fold protein conjugation > ubiquitin conjugation (ubiquitylation) > polyubiquitination > Ubc13-Uev1 conjugating E2 complex > component Uev1
Species: Aquilegia oxysepala
Database: MapMan bin assignment (PLAZA 5.0)
Identifier: 19.2.2.1.5.1.2
Parent bin: Protein homeostasis > ubiquitin-proteasome system > ubiquitin-fold protein conjugation > ubiquitin conjugation (ubiquitylation) > polyubiquitination > Ubc13-Uev1 conjugating E2 complex

Genes assigned to this bin (4):
Aqoxy2G01019, Aqoxy3G00040, Aqoxy4G02693, Aqoxy5G01120
